Organism: Lotus japonicus
Source: MapMan bin assignment (MapMan store resource 543)

Genes assigned to this bin (1):
- lotjagi1g1v0412800

MapMan bin: Phytohormone action > signalling peptides > NCRP (non-cysteine-rich-peptide) category > CEP-peptide activity > CEP-peptide receptor (CEPR)
Identifier: 11.10.1.3.2
Parent bin: Phytohormone action > signalling peptides > NCRP (non-cysteine-rich-peptide) category > CEP-peptide activity
